One subsystem of EMBL GEMs Pseudoxanthomonas dokdonensis DSM 21858, a genome-scale metabolic model of Pseudoxanthomonas dokdonensis DSM 21858: 3 reactions and 2 genes.
The model file names no subsystems; reactions are grouped by the subsystem or pathway that their identifiers have in BiGG, VMH, KEGG or MetaCyc, so a group may be only a fragment of its pathway.

1. Glycine C acetyltransferase  irreversible, EC 2.3.1.37
   L-2-Amino-3-oxobutanoate + Coenzyme A -> Acetyl-CoA + Glycine  (cytosol)
   Genes: WP_057660165.1

2. L-allo-Threonine Aldolase, EC 4.1.2.5
   L-Allo-threonine -> Acetaldehyde + Glycine  (cytosol)
   Genes: WP_057658416.1

3. Threonine aldolase, EC 4.1.2.5
   L-Threonine -> Acetaldehyde + Glycine  (cytosol)
   Genes: WP_057658416.1

Genes: WP_057660165.1, WP_057658416.1

Subsystem: Glycine, serine, alanine, and threonine metabolism